A KEGG organism pathway
Organism: Secondary endosymbiont of Ctenarytaina eucalypti (Prokaryotes > Bacteria > Enterobacteria > unclassified aphid symbionts)
Projected from a reference pathway through KEGG orthologs, so not all of it need apply to this organism.

Genes:
A359_04540: glyceraldehyde-3-phosphate dehydrogenase, type I [K00134; EC 1.2.1.12]

Name of this pathway: Pathogenic Escherichia coli infection - Secondary endosymbiont of Ctenarytaina eucalypti
KEGG pathway sect05130
Class: Human Diseases > Infectious disease: bacterial
